Organism: Bifidobacterium reuteri DSM 23975. Proteins placed by automatic annotation (unreviewed entries).

Sub-pathway: acetyl-CoA from acetate
Step 1 of 2: acetate kinase (EC 2.7.2.1). Genes: ackA (BREU_1113, A0A087CRM8)
  acetate + ATP = acetyl phosphate + ADP [RHEA:11352]

Pathway: acetyl-CoA biosynthesis (metabolic intermediate biosynthesis) in Bifidobacterium reuteri DSM 23975.
